Organism: Hordeum vulgare
Source: MapMan bin assignment (PLAZA 5.0)

Genes assigned to this bin (1):
- Horvu_MOREX_1H01G105600

MapMan bin: Chromatin organisation > post-translational histone modification > histone lysine methylation > histone methylation reader activities > histone H3K9 methylation reader (AGDP1)
Identifier: 12.3.3.9.1
Parent bin: Chromatin organisation > post-translational histone modification > histone lysine methylation > histone methylation reader activities
